Peroxisome - Salinarchaeum sp. Harcht-Bsk1
KEGG pathway sali04146
Organism: Salinarchaeum sp. Harcht-Bsk1 (Prokaryotes > Archaea > Methanobacteriota > Salinarchaeum)
Genes are placed on KEGG's reference pathway by orthology. The organism may not use every step.
Class: Cellular Processes > Transport and catabolism

Peroxisomes are essential organelles that play a key role in redox signalling and lipid homeostasis. They contribute to many crucial metabolic processes such as fatty acid oxidation, biosynthesis of ether lipids and free radical detoxification. The biogenesis of peroxisomes starts with the early peroxins PEX3, PEX16 and PEX19 and proceeds via several steps. The import of membrane proteins into peroxisomes needs PEX19 for recognition, targeting and insertion via docking at PEX3. Matrix proteins in the cytosol are recognized by peroxisomal targeting signals (PTS) and transported to the docking complex at the peroxisomal membrane. Peroxisomes' deficiencies lead to severe and often fatal inherited peroxisomal disorders (PD). PDs are usually classified in two groups. The first group is disorders of peroxisome biogenesis which include Zellweger syndrome, and the second group is single peroxisomal enzyme deficiencies.

[Genes]
* L593_10655: AMP-dependent synthetase and ligase [K01897; EC 6.2.1.3]
* L593_14490: AMP-forming long-chain acyl-CoA synthetase [K01897; EC 6.2.1.3]
* L593_01900: mevalonate kinase [K00869; EC 2.7.1.36]
* L593_05655: class V aminotransferase [K00830; EC 2.6.1.44, 2.6.1.45, 2.6.1.51]
* L593_02850: isocitrate dehydrogenase [K00031; EC 1.1.1.42]
* L593_09455: superoxide dismutase [K04564; EC 1.15.1.1]
* L593_12170: superoxide dismutase (Mn) [K04564; EC 1.15.1.1]
